# External stimuli response > virus > tobamovirus multiplication

Organism: Chenopodium quinoa
Source: MapMan bin assignment (PLAZA 5.0)

External stimuli response > virus > tobamovirus multiplication > replication host factor (TOM1) (8):
- AUR62010139
- AUR62012680
- AUR62015739
- AUR62017842
- LOC110681941 (protein TOM THREE HOMOLOG 1)
- LOC110720984 (tobamovirus multiplication protein 1-like)
- LOC110731360 (tobamovirus multiplication protein 1-like)
- LOC110740205 (tobamovirus multiplication protein 1-like)

External stimuli response > virus > tobamovirus multiplication > replication host factor (TOM2A) (2):
LOC110730229, LOC110732489

External stimuli response > virus > tobamovirus multiplication > small GTPase (ARL8) (4):
- LOC110735142 (ADP-ribosylation factor-like protein 8c)
- LOC110682442 (ADP-ribosylation factor-like protein 8a)
- LOC110717102 (ADP-ribosylation factor-like protein 8a)
- LOC110739009 (ADP-ribosylation factor-like protein 8c)

Identifier: 26.11.2
Parent bin: External stimuli response > virus
Child terms with annotated genes: External stimuli response > virus > tobamovirus multiplication > replication host factor (TOM1) (8); External stimuli response > virus > tobamovirus multiplication > replication host factor (TOM2A) (2); External stimuli response > virus > tobamovirus multiplication > small GTPase (ARL8) (4)
